Protein homeostasis > ubiquitin-proteasome system > membrane-associated protein degradation > ER-associated protein degradation (ERAD) > substrate processing > E4 multiubiquitination enzyme (UFD2)
Medicago truncatula, MapMan bin assignment (PLAZA 5.0)

Identifier: 19.2.4.2.3.1
Parent bin: Protein homeostasis > ubiquitin-proteasome system > membrane-associated protein degradation > ER-associated protein degradation (ERAD) > substrate processing

Genes assigned to this bin (1):
- Medtr6g013690
